# RNA biosynthesis > RNA polymerase II-dependent transcription > RNA polymerase-II assembly and nuclear import > nuclear import factor (GPN3)

Organism: Allium sativum
Source: MapMan bin assignment (PLAZA 5.0)

Genes assigned to this bin (1):
- Asa2G01993

Identifier: 15.3.1.5
Parent bin: RNA biosynthesis > RNA polymerase II-dependent transcription > RNA polymerase-II assembly and nuclear import
